Alanine and Aspartate Metabolism in Kingella kingae Vir5453
Subsystem of EMBL GEMs Kingella kingae Vir5453, a genome-scale metabolic model of Kingella kingae Vir5453. It holds 5 reactions and 4 genes.
The model file names no subsystems; reactions are grouped by the subsystem or pathway that their identifiers have in BiGG, VMH, KEGG or MetaCyc, so a group may be only a fragment of its pathway.

- L-Alanine ⇌ D-Alanine in the cytosol. Alanine racemase (EC 5.1.1.1), encoded by WP_038316986.1.
- 4-Phospho-L-aspartate + H+ + Nicotinamide adenine dinucleotide phosphate - reduced → L-Aspartate 4-semialdehyde + Nicotinamide adenine dinucleotide phosphate + Phosphate in the cytosol. Aspartate semialdehyde dehydrogenase  irreversible (EC 1.2.1.11), encoded by WP_043903229.1.
- L-Asparagine + H2O → L-Aspartate + Ammonium in the cytosol. L-asparaginase (EC 3.5.1.38), encoded by DQN52_RS07880 [WP_003786815_1].
- 2-Oxoglutarate + L-Aspartate ⇌ L-Glutamate + Oxaloacetate in the cytosol. Aspartate transaminase (EC 2.6.1.1), encoded by WP_038316960.1.
- L-Asparagine + H2O → L-Aspartate + Ammonium in the periplasm. L-asparaginase (EC 3.5.1.38), encoded by DQN52_RS07880 [WP_003786815_1].